TRPS1: predicted functional interactions
Reactome functional interaction network. Organism: Homo sapiens.

- TRPS1 has a predicted functional interaction (classifier score) with CDK2AP1 (0.88), CTBP1 (0.88), CTBP2 (0.88), HNF1B (0.89), KLF15 (0.89), KLF5 (0.89), KLF8 (0.89), LHX4 (0.92), PRDM16 (0.89), SNAI1 (0.89), TEAD1 (0.89).